# External stimuli response > light > UV-A/blue light > cryptochrome-mediated photoperception > cryptochrome photoreceptor (CRY)

Organism: Tarenaya hassleriana
Source: MapMan bin assignment (PLAZA 5.0)

Genes assigned to this bin (5):
THA.LOC104803319 THA.LOC104810791 THA.LOC104813117 THA.LOC104816737 THA.LOC104826084

Identifier: 26.1.2.1.1
Parent bin: External stimuli response > light > UV-A/blue light > cryptochrome-mediated photoperception
